Organism: Cucumis sativus
Source: MapMan bin assignment (MapMan store resource 536)

Core modules (12):
csav3_1g000390, csav3_3g008840, csav3_3g014070, csav3_3g015610, csav3_3g027060, csav3_4g028080, csav3_4g037680, csav3_6g038290, csav3_7g006830, csav3_7g023480, csav3_7g030980, csav3_ung115960

BAF-type modules (7):
csav3_4g037340 csav3_6g036830 csav3_7g019960 csav3_7g001860 csav3_1g018430 csav3_2g003880 csav3_7g021900

Plant-specific components (7):
csav3_1g005880, csav3_1g030980, csav3_2g031700, csav3_3g002610, csav3_3g011040, csav3_3g012740, csav3_5g038500

MapMan bin: Chromatin organisation > nucleosome remodeling > SWI/SNF chromatin remodeling complexes
Identifier: 12.4.1
Parent bin: Chromatin organisation > nucleosome remodeling
Child terms with annotated genes: Chromatin organisation > nucleosome remodeling > SWI/SNF chromatin remodeling complexes > core modules (12); Chromatin organisation > nucleosome remodeling > SWI/SNF chromatin remodeling complexes > BAF-type modules (7); Chromatin organisation > nucleosome remodeling > SWI/SNF chromatin remodeling complexes > plant-specific components (7)
